# RNA biosynthesis > transcriptional regulation > bZIP  transcription factor superfamily > transcription factor (bZIP)

Organism: Panicum hallii
Source: MapMan bin assignment (PLAZA 5.0)

Genes assigned to this bin (72):
Pahal.1G023000, Pahal.1G026400, Pahal.1G055000, Pahal.1G068700, Pahal.1G071000, Pahal.1G079700, Pahal.1G105000, Pahal.1G258700, Pahal.1G395000, Pahal.1G410300, Pahal.1G462400, Pahal.2G017500, Pahal.2G052200, Pahal.2G093600, Pahal.2G218100, Pahal.2G288700, Pahal.2G301600, Pahal.2G331400, Pahal.2G335400, Pahal.2G349100, Pahal.2G467200, Pahal.2G488900, Pahal.2G495700, Pahal.3G030900, Pahal.3G038400,
Pahal.3G054400, Pahal.3G063900, Pahal.3G105500, Pahal.3G175300, Pahal.3G230300, Pahal.3G234800, Pahal.3G265900, Pahal.3G280200, Pahal.3G460600, Pahal.3G488800, Pahal.3G510300, Pahal.4G011100, Pahal.4G012400, Pahal.4G054500, Pahal.4G076800, Pahal.4G080200, Pahal.4G184500, Pahal.4G283400, Pahal.5G077400, Pahal.5G082300, Pahal.5G116500, Pahal.5G122700, Pahal.5G154200, Pahal.5G220600, Pahal.5G291700,
Pahal.5G518700, Pahal.6G164200, Pahal.6G234700, Pahal.6G244200, Pahal.6G288800, Pahal.6G291100, Pahal.6G296400, Pahal.7G204200, Pahal.8G033100, Pahal.8G036701, Pahal.8G121900, Pahal.9G040300, Pahal.9G051400, Pahal.9G056100, Pahal.9G071200, Pahal.9G137100, Pahal.9G405600, Pahal.9G475600, Pahal.9G483500, Pahal.9G491900, Pahal.9G536900, Pahal.9G622700

Identifier: 15.5.4.1
Parent bin: RNA biosynthesis > transcriptional regulation > bZIP  transcription factor superfamily
